Arginine biosynthesis in Xianfuyuplasma coldseepsis zrk13

Genome GCF_014023125.1 (Mycoplasmota); 2 of 12 orthologous groups present.

- ArgE, Acetylornithine deacetylase (COG0624; EC 3.5.1.16): G4Z02_RS01110 (WP_258878010.1, 407 aa), G4Z02_RS05930 (WP_258877101.1, 482 aa), G4Z02_RS07210 (WP_258877338.1, 448 aa)
  N(2)-acetyl-L-ornithine + H2O = L-ornithine + acetate
- ArgF, Ornithine carbamoyltransferase (COG0078; EC 2.1.3.3): G4Z02_RS01105 (WP_258878009.1, 327 aa), G4Z02_RS05210 (WP_258876946.1, 339 aa)
  carbamoyl phosphate + L-ornithine = L-citrulline + phosphate + H(+)
Not found in this genome: ArgA (COG1246), ArgJ (COG1364), ArgB (COG0548), ArgC (COG0002), ArgD (COG0160), ArgD (COG4992), CarA (COG0505), CarB (COG0458), ArgG (COG0137), ArgH (COG0165)
